One subsystem of AGORA2 Klebsiella michiganensis 10 5242, a genome-scale metabolic model of Klebsiella michiganensis 10 5242, version 2.01: 119 reactions and 16 genes (part 2 of 2).
Reactions are grouped by the subsystem they have in other AGORA2 strains.

53. 4-methyl-3-hydroxy-hexanoyl-ACP hydro-lyase, EC 4.2.1.59
   4-methyl-3-hydroxy-hexanoyl-ACP => 4-methyl-trans-hex-2-enoyl-ACP + H2O  (cytoplasm)

54. 4-methyl-trans-hex-2-enoyl-ACPNAD+ oxidoreductase (A-specific), EC 1.3.1.9
   4-methyl-trans-hex-2-enoyl-ACP + H+ + NADH => 4-methyl-hexanoyl-ACP + NAD+  (cytoplasm)
   Genes: Klebsiella_michiganensis_10_5242__.RAST.CDS.1299

55. 4-methyl-hexanoyl-ACPmalonyl-[acyl-carrier-protein] C-acyltransferase (decarboxylating), EC 2.3.1.41
   4-methyl-hexanoyl-ACP + H+ + Malonyl-[acyl-carrier protein] => 6-methyl-3-oxo-octanoyl-ACP + acyl carrier protein + CO2  (cytoplasm)
   Genes: (Klebsiella_michiganensis_10_5242__.RAST.CDS.3264 or Klebsiella_michiganensis_10_5242__.RAST.CDS.1141) and Klebsiella_michiganensis_10_5242__.RAST.CDS.1137

56. 6-methyl-3-oxo-octanoyl-ACPNADP+ oxidoreductase, EC 1.1.1.100
   6-methyl-3-oxo-octanoyl-ACP + H+ + NADPH <=> 6-methyl-3-hydroxy-octanoyl-ACP + NADP+  (cytoplasm)
   Genes: Klebsiella_michiganensis_10_5242__.RAST.CDS.2051 or Klebsiella_michiganensis_10_5242__.RAST.CDS.3261 or Klebsiella_michiganensis_10_5242__.RAST.CDS.961 or Klebsiella_michiganensis_10_5242__.RAST.CDS.1139 or Klebsiella_michiganensis_10_5242__.RAST.CDS.1779 or Klebsiella_michiganensis_10_5242__.RAST.CDS.679 or Klebsiella_michiganensis_10_5242__.RAST.CDS.1916 or Klebsiella_michiganensis_10_5242__.RAST.CDS.440

57. 6-methyl-3-hydroxy-octanoyl-ACP hydro-lyase, EC 4.2.1.59
   6-methyl-3-hydroxy-octanoyl-ACP => 6-methyl-trans-oct-2-enoyl-ACP + H2O  (cytoplasm)

58. 6-methyl-trans-oct-2-enoyl-ACPNAD+ oxidoreductase (A-specific), EC 1.3.1.9
   6-methyl-trans-oct-2-enoyl-ACP + H+ + NADH => 6-methyl-octanoyl-ACP + NAD+  (cytoplasm)
   Genes: Klebsiella_michiganensis_10_5242__.RAST.CDS.1299

59. 6-methyl-octanoyl-ACPmalonyl-[acyl-carrier-protein] C-acyltransferase (decarboxylating), EC 2.3.1.41
   6-methyl-octanoyl-ACP + H+ + Malonyl-[acyl-carrier protein] => 8-methyl-3-oxo-decanoyl-ACP + acyl carrier protein + CO2  (cytoplasm)
   Genes: (Klebsiella_michiganensis_10_5242__.RAST.CDS.1141 or Klebsiella_michiganensis_10_5242__.RAST.CDS.3264) and Klebsiella_michiganensis_10_5242__.RAST.CDS.1137

60. 8-methyl-3-oxo-decanoyl-ACPNADP+ oxidoreductase, EC 1.1.1.100
   8-methyl-3-oxo-decanoyl-ACP + H+ + NADPH <=> 8-methyl-3-hydroxy-decanoyl-ACP + NADP+  (cytoplasm)
   Genes: Klebsiella_michiganensis_10_5242__.RAST.CDS.1139 or Klebsiella_michiganensis_10_5242__.RAST.CDS.961 or Klebsiella_michiganensis_10_5242__.RAST.CDS.3261 or Klebsiella_michiganensis_10_5242__.RAST.CDS.2051 or Klebsiella_michiganensis_10_5242__.RAST.CDS.440 or Klebsiella_michiganensis_10_5242__.RAST.CDS.1916 or Klebsiella_michiganensis_10_5242__.RAST.CDS.679 or Klebsiella_michiganensis_10_5242__.RAST.CDS.1779

61. 8-methyl-3-hydroxy-decanoyl-ACP hydro-lyase, EC 4.2.1.59
   8-methyl-3-hydroxy-decanoyl-ACP => 8-methyl-trans-dec-2-enoyl-ACP + H2O  (cytoplasm)

62. 8-methyl-trans-dec-2-enoyl-ACPNAD+ oxidoreductase (A-specific), EC 1.3.1.9
   8-methyl-trans-dec-2-enoyl-ACP + H+ + NADH => 8-methyl-decanoyl-ACP + NAD+  (cytoplasm)
   Genes: Klebsiella_michiganensis_10_5242__.RAST.CDS.1299

63. 8-methyl-decanoyl-ACPmalonyl-[acyl-carrier-protein] C-acyltransferase (decarboxylating), EC 2.3.1.41
   8-methyl-decanoyl-ACP + H+ + Malonyl-[acyl-carrier protein] => 10-methyl-3-oxo-dodecanoyl-ACP + acyl carrier protein + CO2  (cytoplasm)
   Genes: Klebsiella_michiganensis_10_5242__.RAST.CDS.1137 and (Klebsiella_michiganensis_10_5242__.RAST.CDS.1141 or Klebsiella_michiganensis_10_5242__.RAST.CDS.3264)

64. 10-methyl-3-oxo-dodecanoyl-ACPNADP+ oxidoreductase, EC 1.1.1.100
   10-methyl-3-oxo-dodecanoyl-ACP + H+ + NADPH <=> 10-methyl-3-hydroxy-dodecanoyl-ACP + NADP+  (cytoplasm)
   Genes: Klebsiella_michiganensis_10_5242__.RAST.CDS.2051 or Klebsiella_michiganensis_10_5242__.RAST.CDS.3261 or Klebsiella_michiganensis_10_5242__.RAST.CDS.961 or Klebsiella_michiganensis_10_5242__.RAST.CDS.1139 or Klebsiella_michiganensis_10_5242__.RAST.CDS.1779 or Klebsiella_michiganensis_10_5242__.RAST.CDS.679 or Klebsiella_michiganensis_10_5242__.RAST.CDS.1916 or Klebsiella_michiganensis_10_5242__.RAST.CDS.440

65. 10-methyl-3-hydroxy-dodecanoyl-ACP hydro-lyase, EC 4.2.1.59
   10-methyl-3-hydroxy-dodecanoyl-ACP => 10-methyl-trans-dodec-2-enoyl-ACP + H2O  (cytoplasm)

66. 10-methyl-trans-dodec-2-enoyl-ACPNAD+ oxidoreductase (A-specific), EC 1.3.1.9
   10-methyl-trans-dodec-2-enoyl-ACP + H+ + NADH => 10-methyl-dodecanoyl-ACP + NAD+  (cytoplasm)
   Genes: Klebsiella_michiganensis_10_5242__.RAST.CDS.1299

67. 4-methyl-pentanoyl-ACPmalonyl-[acyl-carrier-protein] C-acyltransferase (decarboxylating), EC 2.3.1.41
   4-methyl-pentanoyl-ACP + H+ + Malonyl-[acyl-carrier protein] => 6-methyl-3-oxo-heptanoyl-ACP + acyl carrier protein + CO2  (cytoplasm)
   Genes: (Klebsiella_michiganensis_10_5242__.RAST.CDS.3264 or Klebsiella_michiganensis_10_5242__.RAST.CDS.1141) and Klebsiella_michiganensis_10_5242__.RAST.CDS.1137

68. 6-methyl-3-oxo-heptanoyl-ACPNADP+ oxidoreductase, EC 1.1.1.100
   6-methyl-3-oxo-heptanoyl-ACP + H+ + NADPH <=> 6-methyl-3-hydroxy-heptanoyl-ACP + NADP+  (cytoplasm)
   Genes: Klebsiella_michiganensis_10_5242__.RAST.CDS.1139 or Klebsiella_michiganensis_10_5242__.RAST.CDS.961 or Klebsiella_michiganensis_10_5242__.RAST.CDS.3261 or Klebsiella_michiganensis_10_5242__.RAST.CDS.2051 or Klebsiella_michiganensis_10_5242__.RAST.CDS.440 or Klebsiella_michiganensis_10_5242__.RAST.CDS.1916 or Klebsiella_michiganensis_10_5242__.RAST.CDS.679 or Klebsiella_michiganensis_10_5242__.RAST.CDS.1779

69. 3-oxoacyl-[acyl-carrier-protein] synthase (n-C6:0), EC 2.3.1.41
   Butyryl-ACP (n-C4:0ACP) + H+ + Malonyl-[acyl-carrier protein] => 3-Oxohexanoyl-[acyl-carrier protein] + acyl carrier protein + CO2  (cytoplasm)
   Genes: (Klebsiella_michiganensis_10_5242__.RAST.CDS.1137 and (Klebsiella_michiganensis_10_5242__.RAST.CDS.3264 or Klebsiella_michiganensis_10_5242__.RAST.CDS.1141)) or Klebsiella_michiganensis_10_5242__.RAST.CDS.2842

70. 3-oxoacyl-[acyl-carrier-protein] reductase (n-C6:0), EC 1.1.1.100
   3-Oxohexanoyl-[acyl-carrier protein] + H+ + NADPH <=> (R)-3-Hydroxyhexanoyl-[acyl-carrier protein] + NADP+  (cytoplasm)
   Genes: Klebsiella_michiganensis_10_5242__.RAST.CDS.961 or Klebsiella_michiganensis_10_5242__.RAST.CDS.1139 or Klebsiella_michiganensis_10_5242__.RAST.CDS.2051 or Klebsiella_michiganensis_10_5242__.RAST.CDS.3261 or Klebsiella_michiganensis_10_5242__.RAST.CDS.1916 or Klebsiella_michiganensis_10_5242__.RAST.CDS.440 or Klebsiella_michiganensis_10_5242__.RAST.CDS.1779 or Klebsiella_michiganensis_10_5242__.RAST.CDS.679

71. 6-methyl-heptanoyl-ACPmalonyl-[acyl-carrier-protein] C-acyltransferase (decarboxylating), EC 2.3.1.41
   6-methyl-heptanoyl-ACP + H+ + Malonyl-[acyl-carrier protein] => 8-methyl-3-oxo-nonanoyl-ACP + acyl carrier protein + CO2  (cytoplasm)
   Genes: (Klebsiella_michiganensis_10_5242__.RAST.CDS.3264 or Klebsiella_michiganensis_10_5242__.RAST.CDS.1141) and Klebsiella_michiganensis_10_5242__.RAST.CDS.1137

72. 8-methyl-3-oxo-nonanoyl-ACPNADP+ oxidoreductase, EC 1.1.1.100
   8-methyl-3-oxo-nonanoyl-ACP + H+ + NADPH <=> 8-methyl-3-hydroxy-nonanoyl-ACP + NADP+  (cytoplasm)
   Genes: Klebsiella_michiganensis_10_5242__.RAST.CDS.1779 or Klebsiella_michiganensis_10_5242__.RAST.CDS.679 or Klebsiella_michiganensis_10_5242__.RAST.CDS.1916 or Klebsiella_michiganensis_10_5242__.RAST.CDS.440 or Klebsiella_michiganensis_10_5242__.RAST.CDS.2051 or Klebsiella_michiganensis_10_5242__.RAST.CDS.3261 or Klebsiella_michiganensis_10_5242__.RAST.CDS.961 or Klebsiella_michiganensis_10_5242__.RAST.CDS.1139

73. 3-oxoacyl-[acyl-carrier-protein] synthase (n-C8:0), EC 2.3.1.41
   H+ + Hexanoyl-ACP (n-C6:0ACP) + Malonyl-[acyl-carrier protein] => 3-Oxooctanoyl-[acyl-carrier protein] + acyl carrier protein + CO2  (cytoplasm)
   Genes: ((Klebsiella_michiganensis_10_5242__.RAST.CDS.1141 or Klebsiella_michiganensis_10_5242__.RAST.CDS.3264) and Klebsiella_michiganensis_10_5242__.RAST.CDS.1137) or Klebsiella_michiganensis_10_5242__.RAST.CDS.2842

74. 3-oxoacyl-[acyl-carrier-protein] reductase (n-C8:0), EC 1.1.1.100
   3-Oxooctanoyl-[acyl-carrier protein] + H+ + NADPH <=> (R)-3-Hydroxyoctanoyl-[acyl-carrier protein] + NADP+  (cytoplasm)
   Genes: Klebsiella_michiganensis_10_5242__.RAST.CDS.961 or Klebsiella_michiganensis_10_5242__.RAST.CDS.1139 or Klebsiella_michiganensis_10_5242__.RAST.CDS.2051 or Klebsiella_michiganensis_10_5242__.RAST.CDS.3261 or Klebsiella_michiganensis_10_5242__.RAST.CDS.1916 or Klebsiella_michiganensis_10_5242__.RAST.CDS.440 or Klebsiella_michiganensis_10_5242__.RAST.CDS.1779 or Klebsiella_michiganensis_10_5242__.RAST.CDS.679

75. 8-methyl-nonanoyl-ACPmalonyl-[acyl-carrier-protein] C-acyltransferase (decarboxylating), EC 2.3.1.41
   8-methyl-nonanoyl-ACP + H+ + Malonyl-[acyl-carrier protein] => 10-methyl-3-oxo-undecanoyl-ACP + acyl carrier protein + CO2  (cytoplasm)
   Genes: Klebsiella_michiganensis_10_5242__.RAST.CDS.1137 and (Klebsiella_michiganensis_10_5242__.RAST.CDS.1141 or Klebsiella_michiganensis_10_5242__.RAST.CDS.3264)

76. 10-methyl-3-oxo-undecanoyl-ACPNADP+ oxidoreductase, EC 1.1.1.100
   10-methyl-3-oxo-undecanoyl-ACP + H+ + NADPH <=> 10-methyl-3-hydroxy-undecanoyl-ACP + NADP+  (cytoplasm)
   Genes: Klebsiella_michiganensis_10_5242__.RAST.CDS.2051 or Klebsiella_michiganensis_10_5242__.RAST.CDS.3261 or Klebsiella_michiganensis_10_5242__.RAST.CDS.961 or Klebsiella_michiganensis_10_5242__.RAST.CDS.1139 or Klebsiella_michiganensis_10_5242__.RAST.CDS.1779 or Klebsiella_michiganensis_10_5242__.RAST.CDS.679 or Klebsiella_michiganensis_10_5242__.RAST.CDS.1916 or Klebsiella_michiganensis_10_5242__.RAST.CDS.440

77. beta-ketoacyl-ACP synthase, EC 2.3.1.41
   Acetyl-ACP + H+ + Malonyl-[acyl-carrier protein] => acyl carrier protein + Acetoacetyl-ACP + CO2  (cytoplasm)
   Genes: (Klebsiella_michiganensis_10_5242__.RAST.CDS.1137 and (Klebsiella_michiganensis_10_5242__.RAST.CDS.3264 or Klebsiella_michiganensis_10_5242__.RAST.CDS.1141)) or Klebsiella_michiganensis_10_5242__.RAST.CDS.2842

78. 3-oxoacyl-[acyl-carrier-protein] reductase (n-C4:0), EC 1.1.1.100
   Acetoacetyl-ACP + H+ + NADPH <=> (3R)-3-Hydroxyacyl-[acyl-carrier protein] + NADP+  (cytoplasm)
   Genes: Klebsiella_michiganensis_10_5242__.RAST.CDS.2051 or Klebsiella_michiganensis_10_5242__.RAST.CDS.3261 or Klebsiella_michiganensis_10_5242__.RAST.CDS.961 or Klebsiella_michiganensis_10_5242__.RAST.CDS.1139 or Klebsiella_michiganensis_10_5242__.RAST.CDS.1779 or Klebsiella_michiganensis_10_5242__.RAST.CDS.679 or Klebsiella_michiganensis_10_5242__.RAST.CDS.1916 or Klebsiella_michiganensis_10_5242__.RAST.CDS.440

79. 10-methyl-trans-undec-2-enoyl-ACPNAD+ oxidoreductase (A-specific), EC 1.3.1.9
   10-methyl-trans-undec-2-enoyl-ACP + H+ + NADH => 10-methyl-undecanoyl-ACP + NAD+  (cytoplasm)
   Genes: Klebsiella_michiganensis_10_5242__.RAST.CDS.1299

80. enoyl-[acyl-carrier-protein] reductase (NADH) (n-C12:0), EC 1.3.1.9
   H+ + NADH + trans-Dodec-2-enoyl-[acyl-carrier protein] => Dodecanoyl-ACP (n-C12:0ACP) + NAD+  (cytoplasm)
   Genes: Klebsiella_michiganensis_10_5242__.RAST.CDS.1299

81. 12-methyl-trans-tridec-2-enoyl-ACPNAD+ oxidoreductase (A-specific), EC 1.3.1.9
   12-methyl-trans-tridec-2-enoyl-ACP + H+ + NADH => 12-methyl-tridecanoyl-ACP + NAD+  (cytoplasm)
   Genes: Klebsiella_michiganensis_10_5242__.RAST.CDS.1299

82. enoyl-[acyl-carrier-protein] reductase (NADH) (n-C14:0), EC 1.3.1.9
   H+ + NADH + trans-Tetradec-2-enoyl-[acyl-carrier protein] => Myristoyl-ACP (n-C14:0ACP) + NAD+  (cytoplasm)
   Genes: Klebsiella_michiganensis_10_5242__.RAST.CDS.1299

83. 14-methyl-trans-pentadec-2-enoyl-ACPNAD+ oxidoreductase (A-specific), EC 1.3.1.9
   14-methyl-trans-pentadec-2-enoyl-ACP + H+ + NADH => 14-methyl-pentadecanoyl-ACP + NAD+  (cytoplasm)
   Genes: Klebsiella_michiganensis_10_5242__.RAST.CDS.1299

84. enoyl-[acyl-carrier-protein] reductase (NADH) (n-C16:0), EC 1.3.1.9
   H+ + NADH + trans-Hexadec-2-enoyl-[acyl-carrier protein] => NAD+ + Palmitoyl-ACP (n-C16:0ACP)  (cytoplasm)
   Genes: Klebsiella_michiganensis_10_5242__.RAST.CDS.1299

85. enoyl-[acyl-carrier-protein] reductase (NADH) (n-C18:0), EC 1.3.1.9
   H+ + NADH + trans-octadec-2-enoyl-[acyl-carrier protein] => NAD+ + Octadecanoyl-ACP (n-C18:0ACP)  (cytoplasm)
   Genes: Klebsiella_michiganensis_10_5242__.RAST.CDS.1299

86. enoyl-[acyl-carrier-protein] reductase (NADH) (n-C4:0), EC 1.3.1.9
   But-2-enoyl-[acyl-carrier protein] + H+ + NADH => Butyryl-ACP (n-C4:0ACP) + NAD+  (cytoplasm)
   Genes: Klebsiella_michiganensis_10_5242__.RAST.CDS.1299

87. 4-methyl-trans-pent-2-enoyl-ACPNAD+ oxidoreductase (A-specific), EC 1.3.1.9
   4-methyl-trans-pent-2-enoyl-ACP + H+ + NADH => 4-methyl-pentanoyl-ACP + NAD+  (cytoplasm)
   Genes: Klebsiella_michiganensis_10_5242__.RAST.CDS.1299

88. enoyl-[acyl-carrier-protein] reductase (NADH) (n-C6:0), EC 1.3.1.9
   H+ + NADH + trans-Hex-2-enoyl-[acyl-carrier protein] => Hexanoyl-ACP (n-C6:0ACP) + NAD+  (cytoplasm)
   Genes: Klebsiella_michiganensis_10_5242__.RAST.CDS.1299

89. 6-methyl-trans-hept-2-enoyl-ACPNAD+ oxidoreductase (A-specific), EC 1.3.1.9
   6-methyl-trans-hept-2-enoyl-ACP + H+ + NADH => 6-methyl-heptanoyl-ACP + NAD+  (cytoplasm)
   Genes: Klebsiella_michiganensis_10_5242__.RAST.CDS.1299

90. enoyl-[acyl-carrier-protein] reductase (NADH) (n-C8:0), EC 1.3.1.9
   H+ + NADH + trans-Oct-2-enoyl-[acyl-carrier protein] => NAD+ + Octanoyl-ACP (n-C8:0ACP)  (cytoplasm)
   Genes: Klebsiella_michiganensis_10_5242__.RAST.CDS.1299

91. 8-methyl-trans-non-2-enoyl-ACPNAD+ oxidoreductase (A-specific), EC 1.3.1.9
   8-methyl-trans-non-2-enoyl-ACP + H+ + NADH => 8-methyl-nonanoyl-ACP + NAD+  (cytoplasm)
   Genes: Klebsiella_michiganensis_10_5242__.RAST.CDS.1299

92. 3-hydroxyacyl-CoA dehydratase (3-hydroxyisobutyryl-CoA), EC 4.2.1.17
   2-Methylprop-2-enoyl-CoA + H2O => (S)-3-Hydroxyisobutyryl-CoA  (cytoplasm)
   Genes: Klebsiella_michiganensis_10_5242__.RAST.CDS.4660 or Klebsiella_michiganensis_10_5242__.RAST.CDS.2852

93. 2-Methylprop-2-enoyl-CoA (2-Methylbut-2-enoyl-CoA), EC 4.2.1.17
   2-methylcrotonoyl-CoA(4-) + H2O <=> (2S,3S)-3-hydroxy-2-methylbutanoyl-CoA(4-)  (cytoplasm)
   Genes: Klebsiella_michiganensis_10_5242__.RAST.CDS.2852 or Klebsiella_michiganensis_10_5242__.RAST.CDS.4660

94. 3-hydroxyacyl-CoA dehydrogenase (2-Methylacetoacetyl-CoA), EC 1.1.1.35
   (2S,3S)-3-hydroxy-2-methylbutanoyl-CoA(4-) + NAD+ <=> 2-methylacetoacetyl-CoA(4-) + H+ + NADH  (cytoplasm)
   Genes: unknown gene and (Klebsiella_michiganensis_10_5242__.RAST.CDS.2852 or Klebsiella_michiganensis_10_5242__.RAST.CDS.4660)

95. Fatty-Acid- Coenzyme A Ligase (Tetradecanoate), EC 6.2.1.3
   ATP + CoA + tetradecanoate (n-C14:0) => AMP + Diphosphate + Tetradecanoyl-CoA (n-C14:0CoA)  (cytoplasm)
   Genes: Klebsiella_michiganensis_10_5242__.RAST.CDS.2306

96. C160 Fatty Acid Activation, EC 6.2.1.3
   ATP + CoA + Hexadecanoate (n-C16:0) => AMP + Palmitoyl-CoA (n-C16:0CoA) + Diphosphate  (cytoplasm)
   Genes: Klebsiella_michiganensis_10_5242__.RAST.CDS.2306

97. Fatty-Acid- Coenzyme A Ligase (Hexadecenoate)
   ATP + CoA + Hexadecenoate (n-C16:1) <=> AMP + Hexadecenoyl-CoA (n-C16:1CoA) + Diphosphate  (cytoplasm)
   Genes: Klebsiella_michiganensis_10_5242__.RAST.CDS.2306

98. C180 Fatty Acid Activation, EC 6.2.1.3
   ATP + CoA + octadecanoate (n-C18:0) => AMP + Diphosphate + Stearoyl-CoA (n-C18:0CoA)  (cytoplasm)
   Genes: Klebsiella_michiganensis_10_5242__.RAST.CDS.2306

99. C181 Fatty Acid Activation, EC 6.2.1.3
   ATP + CoA + octadecenoate (n-C18:1) => AMP + Octadecenoyl-CoA (n-C18:1CoA) + Diphosphate  (cytoplasm)
   Genes: Klebsiella_michiganensis_10_5242__.RAST.CDS.2306

100. fatty-acid--CoA ligase (ANTEISO15), EC 6.2.1.3
   ATP + CoA + Fatty acid (Anteiso-C15:0) <=> fa4coa,Anteiso-C15:0 CoA Anteisopentadecanoyl-CoA + AMP + Diphosphate  (cytoplasm)
   Genes: Klebsiella_michiganensis_10_5242__.RAST.CDS.2306

101. fatty-acid--CoA ligase (ANTEISO17), EC 6.2.1.3
   ATP + CoA + Fatty acid (Anteiso-C17:0) <=> fa12coa,Anteiso-C17:0 CoA Anteisoheptadecanoyl-CoA + AMP + Diphosphate  (cytoplasm)
   Genes: Klebsiella_michiganensis_10_5242__.RAST.CDS.2306

102. fatty-acid--CoA ligase (ISO14), EC 6.2.1.3
   ATP + CoA + Fatty acid (Iso-C14:0) <=> AMP + fa1coa,Iso-C14:0 CoA Isotetradecanoyl-CoA + Diphosphate  (cytoplasm)
   Genes: Klebsiella_michiganensis_10_5242__.RAST.CDS.2306

103. fatty-acid--CoA ligase (ISO15), EC 6.2.1.3
   ATP + CoA + Fatty acid (Iso-C15:0) <=> AMP + fa3coa,Iso-C15:0 CoA Isopentadecanoyl-CoA + Diphosphate  (cytoplasm)
   Genes: Klebsiella_michiganensis_10_5242__.RAST.CDS.2306

104. fatty-acid--CoA ligase (ISO16), EC 6.2.1.3
   ATP + CoA + Fatty acid (iso-C16:0) <=> AMP + fa6coa,Iso-C16:0 CoA Isohexadecanoyl-CoA + Diphosphate  (cytoplasm)
   Genes: Klebsiella_michiganensis_10_5242__.RAST.CDS.2306

105. fatty-acid--CoA ligase (ISO17), EC 6.2.1.3
   ATP + CoA + Fatty acid (Iso-C17:0) <=> AMP + fa11coa, Iso-C17:0 CoA Isoheptadecanoyl-CoA + Diphosphate  (cytoplasm)
   Genes: Klebsiella_michiganensis_10_5242__.RAST.CDS.2306

106. 3-hydroxyacyl-CoA dehydrogenase (acetoacetyl-CoA), EC 1.1.1.35
   Acetoacetyl-CoA + H+ + NADH <=> (S)-3-hydroxybutanoyl-CoA(4-) + NAD+  (cytoplasm)
   Genes: (Klebsiella_michiganensis_10_5242__.RAST.CDS.2852 or Klebsiella_michiganensis_10_5242__.RAST.CDS.4660) and unknown gene

107. 3-hydroxyacyl-CoA dehydratase (3-hydroxybutanoyl-CoA), EC 4.2.1.17
   (S)-3-hydroxybutanoyl-CoA(4-) <=> crotonoyl-CoA(4-) + H2O  (cytoplasm)
   Genes: Klebsiella_michiganensis_10_5242__.RAST.CDS.4660 or Klebsiella_michiganensis_10_5242__.RAST.CDS.2852

108. 3-hydroxyacyl-CoA dehydrogenase (3-oxohexanoyl-CoA), EC 1.1.1.35
   3-Oxohexanoyl-CoA + H+ + NADH <=> (S)-3-Hydroxyhexanoyl-CoA + NAD+  (cytoplasm)
   Genes: (Klebsiella_michiganensis_10_5242__.RAST.CDS.2852 or Klebsiella_michiganensis_10_5242__.RAST.CDS.4660) and unknown gene

109. 3-hydroxyacyl-CoA dehydrogenase (3-oxooctanoyl-CoA), EC 1.1.1.35
   3-Oxooctanoyl-CoA + H+ + NADH <=> (S)-3-Hydroxyoctanoyl-CoA + NAD+  (cytoplasm)
   Genes: (Klebsiella_michiganensis_10_5242__.RAST.CDS.2852 or Klebsiella_michiganensis_10_5242__.RAST.CDS.4660) and unknown gene

110. 3-hydroxyacyl-CoA dehydratase (3-hydroxyoctanoyl-CoA), EC 4.2.1.17
   (S)-3-Hydroxyoctanoyl-CoA <=> H2O + trans-Oct-2-enoyl-CoA  (cytoplasm)
   Genes: Klebsiella_michiganensis_10_5242__.RAST.CDS.4660 or Klebsiella_michiganensis_10_5242__.RAST.CDS.2852

111. 3-hydroxyacyl-CoA dehydrogenase (3-oxodecanoyl-CoA), EC 1.1.1.35
   3-Oxodecanoyl-CoA + H+ + NADH <=> (S)-3-Hydroxydecanoyl-CoA + NAD+  (cytoplasm)
   Genes: unknown gene and (Klebsiella_michiganensis_10_5242__.RAST.CDS.4660 or Klebsiella_michiganensis_10_5242__.RAST.CDS.2852)

112. 3-hydroxyacyl-CoA dehydratase (3-hydroxydecanoyl-CoA), EC 4.2.1.17
   (S)-3-Hydroxydecanoyl-CoA <=> trans-Dec-2-enoyl-CoA + H2O  (cytoplasm)
   Genes: Klebsiella_michiganensis_10_5242__.RAST.CDS.2852 or Klebsiella_michiganensis_10_5242__.RAST.CDS.4660

113. 3-hydroxyacyl-CoA dehydrogenase (3-oxododecanoyl-CoA), EC 1.1.1.35
   3-Oxododecanoyl-CoA + H+ + NADH <=> (S)-3-Hydroxydodecanoyl-CoA + NAD+  (cytoplasm)
   Genes: unknown gene and (Klebsiella_michiganensis_10_5242__.RAST.CDS.4660 or Klebsiella_michiganensis_10_5242__.RAST.CDS.2852)

114. 3-hydroxyacyl-CoA dehydratase (3-hydroxydodecanoyl-CoA), EC 4.2.1.17
   (S)-3-Hydroxydodecanoyl-CoA <=> trans-Dodec-2-enoyl-CoA + H2O  (cytoplasm)
   Genes: Klebsiella_michiganensis_10_5242__.RAST.CDS.2852 or Klebsiella_michiganensis_10_5242__.RAST.CDS.4660

115. 3-hydroxyacyl-CoA dehydrogenase (3-oxotetradecanoyl-CoA), EC 1.1.1.35
   3-Oxotetradecanoyl-CoA + H+ + NADH <=> (S)-3-Hydroxytetradecanoyl-CoA + NAD+  (cytoplasm)
   Genes: unknown gene and (Klebsiella_michiganensis_10_5242__.RAST.CDS.4660 or Klebsiella_michiganensis_10_5242__.RAST.CDS.2852)

116. 3-hydroxyacyl-CoA dehydratase (3-hydroxytetradecanoyl-CoA), EC 4.2.1.17
   (S)-3-Hydroxytetradecanoyl-CoA <=> H2O + trans-Tetradec-2-enoyl-CoA  (cytoplasm)
   Genes: Klebsiella_michiganensis_10_5242__.RAST.CDS.4660 or Klebsiella_michiganensis_10_5242__.RAST.CDS.2852

117. 3-hydroxyacyl-CoA dehydrogenase (3-oxohexadecanoyl-CoA), EC 1.1.1.35
   3-oxopalmitoyl-CoA(4-) + H+ + NADH <=> (S)-3-Hydroxyhexadecanoyl-CoA + NAD+  (cytoplasm)
   Genes: unknown gene and (Klebsiella_michiganensis_10_5242__.RAST.CDS.2852 or Klebsiella_michiganensis_10_5242__.RAST.CDS.4660)

118. 3-hydroxyacyl-CoA dehydratase (3-hydroxyhexadecanoyl-CoA), EC 4.2.1.17
   (S)-3-Hydroxyhexadecanoyl-CoA <=> H2O + trans-Hexadec-2-enoyl-CoA  (cytoplasm)
   Genes: Klebsiella_michiganensis_10_5242__.RAST.CDS.2852 or Klebsiella_michiganensis_10_5242__.RAST.CDS.4660

119. 3-hydroxyadipyl-CoA dehydrogenase (NADH), EC 1.1.1.35
   (3S)-3-Hydroxyadipyl-CoA + NAD+ => H+ + NADH + 3-Oxoadipyl-CoA  (cytoplasm)
   Genes: unknown gene and (Klebsiella_michiganensis_10_5242__.RAST.CDS.2852 or Klebsiella_michiganensis_10_5242__.RAST.CDS.4660)

Subsystem: Fatty acid synthesis